Pathway: RNA degradation - Kushneria phosphatilytica
KEGG pathway kuy03018
Organism: Kushneria phosphatilytica (Prokaryotes > Bacteria > other Gammaproteobacteria > Kushneria)
The steps and any description are KEGG's general ones. This genome's genes are matched to them by orthology.
Class: Genetic Information Processing > Folding, sorting and degradation

The correct processing, quality control and turnover of cellular RNA molecules are critical to many aspects in the expression of genetic information. In eukaryotes, two major pathways of mRNA decay exist and both pathways are initiated by poly(A) shortening of the mRNA. In the 5' to 3' pathway, this is followed by decapping which then permits the 5' to 3' exonucleolytic degradation of transcripts. In the 3' to 5' pathway, the exosome, a large multisubunit complex, plays a key role. The exosome exists in archaeal cells, too. In bacteria, endoribonuclease E, a key enzyme involved in RNA decay and processing, organizes a protein complex called degradosome. RNase E or R interacts with the phosphate-dependent exoribonuclease polynucleotide phosphorylase, DEAD-box helicases, and additional factors in the RNA-degrading complex.

Genes
- FY550_11805: RNA pyrophosphohydrolase [K08311; EC 3.6.1.-]
- FY550_07350: ribonuclease E [K08300; EC 3.1.26.12]
- FY550_07510: DEAD/DEAH box helicase [K03732; EC 5.6.2.7]
- FY550_04130: phosphopyruvate hydratase [K01689; EC 4.2.1.11]
- pnp (FY550_14260): polyribonucleotide nucleotidyltransferase [K00962; EC 2.7.7.8]
- FY550_16015: DEAD/DEAH box helicase [K11927; EC 5.6.2.7]
- rnr (FY550_05015): ribonuclease R [K12573; EC 3.1.13.1]
- FY550_05785: DEAD/DEAH box helicase [K05592; EC 5.6.2.7]
- FY550_00815: RecQ family ATP-dependent DNA helicase [K03654; EC 5.6.2.4]
- rho (FY550_12985): transcription termination factor Rho [K03628]
- FY550_08965: ribonuclease J [K12574; EC 3.1.-.-]
- dnaK (FY550_14390): molecular chaperone DnaK [K04043]
- groL (FY550_09770): chaperonin GroEL [K04077; EC 5.6.1.7]
- hfq (FY550_11205): RNA chaperone Hfq [K03666]
- ppk1 (FY550_12955): polyphosphate kinase 1 [K00937; EC 2.7.4.1]
- pcnB (FY550_14235): polynucleotide adenylyltransferase PcnB [K00970; EC 2.7.7.19]
